Phenylalanine metabolism - Formosa sediminum
KEGG pathway fop00360
Organism: Formosa sediminum (Prokaryotes > Bacteria > Bacteroidota > Formosa)
Projected from a reference pathway through KEGG orthologs, so not all of it need apply to this organism.
Class: Metabolism > Amino acid metabolism

[Reactions]
2-Hydroxy-6-ketononatrienedioate => 2-Hydroxy-2,4-pentadienoate. 2-Hydroxy-6-ketononatrienedioate + H2O <=> 2-Hydroxy-2,4-pentadienoate + Fumarate (R06789, EC 3.7.1.14). Catalysed by 2-hydroxy-6-oxonona-2,4-dienedioate hydrolase: FNB79_06380.
Phenylacetyl-CoA => 2-(1,2-Epoxy-1,2-dihydrophenyl)acetyl-CoA. Phenylacetyl-CoA + Oxygen + NADPH + H+ <=> 2-(1,2-Epoxy-1,2-dihydrophenyl)acetyl-CoA + H2O + NADP+ (R09838, EC 1.14.13.149). Catalysed by ring-1,2-phenylacetyl-CoA epoxidase subunit PaaE: FNB79_03805.
(3S)-3-Hydroxyadipyl-CoA => 3-Oxoadipyl-CoA. (3S)-3-Hydroxyadipyl-CoA + NAD+ <=> 3-Oxoadipyl-CoA + NADH + H+ (R06941, EC 1.1.1.157). Catalysed by 3-hydroxybutyryl-CoA dehydrogenase: FNB79_16945.
2-Hydroxy-6-oxonona-2,4-diene-1,9-dioate => Succinate + 2-Hydroxy-2,4-pentadienoate. 2-Hydroxy-2,4-pentadienoate + Succinate <=> 2-Hydroxy-6-oxonona-2,4-diene-1,9-dioate + H2O (R02603, EC 3.7.1.14). Catalysed by 2-hydroxy-6-oxonona-2,4-dienedioate hydrolase: FNB79_06380.
Phenylpyruvate <=> L-Phenylalanine. L-Phenylalanine + 2-Oxoglutarate <=> Phenylpyruvate + L-Glutamate (R00694, EC 2.6.1.1, 2.6.1.9). Catalysed by aspartate aminotransferase: FNB79_06935, FNB79_07115; histidinol-phosphate aminotransferase: FNB79_04970, hisC (FNB79_13805).
L-Phenylalanine => 2-Phenylacetamide. L-Phenylalanine + Oxygen <=> 2-Phenylacetamide + CO2 (R00698, EC 1.11.1.21). Catalysed by catalase-peroxidase: katG (FNB79_08760).
